Organism: Oleiharenicola lentus. Proteins placed by automatic annotation (unreviewed entries).

Sub-pathway: D-ribose 5-phosphate from beta-D-ribopyranose
Step 2 of 2: ribokinase (EC 2.7.1.15). Genes: rbsK (ESB00_18825, A0A4Q1C5P4)
  D-ribose + ATP = D-ribose 5-phosphate + ADP + H(+) [RHEA:13697]

Pathway: D-ribose degradation (carbohydrate metabolism) in Oleiharenicola lentus.
